One subsystem of Hypericibacter-adhaerens (paromita98/RECONSTRUCTION-OF-GENOME-SCALE-METABOLIC-MODEL), a genome-scale metabolic model of Hypericibacter adhaerens: 11 reactions.

1. alpha-D-Glucose 1-phosphate 1,6-phosphomutase, EC 5.4.2.2, 2.7.5.1
   Glucose-1-phosphate <-> D-glucose-6-phosphate  (cytosol)

2. D-Ribose 1,5-phosphomutase, EC 5.4.2.2, 2.7.5.1
   Ribose 1-phosphate <-> ribose-5-phosphate  (cytosol)

3. Trehalose-6-phosphate phosphohydrolase, EC 3.1.3.12
   H2O + Trehalose 6-phosphate -> Phosphate + TRHL  (cytosol)

4. alpha-D-Hexose 1-phosphate 1,6-phosphomutase, EC 5.4.2.2, 2.7.5.1
   alpha-D-Hexose 1-phosphate <-> alpha-D-Hexose 6-phosphate  (cytosol)

5. alpha-D-glucose 1,6-phosphomutase, EC 5.4.2.2, 2.7.5.1
   Glucose-1-phosphate <-> beta-D-Glucose 6-phosphate  (cytosol)

6. D-Ribose 1,5-phosphomutase, EC 5.4.2.2, 2.7.5.1
   Ribose 1-phosphate <-> alpha-D-Ribose 5-phosphate  (cytosol)

7. 6-O-mycolyl-trehalose-6-phosphatase, EC 3.1.3.12
   H2O + 6-O-mycolyl-trehalose-6-phosphate-c0 -> Phosphate + alpha,alpha'-Trehalose 6-mycolate  (cytosol)

8. 6-O-cis-methoxy-mycolyl-trehalose-6-phosphatase, EC 3.1.3.12
   H2O + 6-O-cis-methoxy-mycolyl-trehalose 6-phosphate -> Phosphate + trehalose-cis-methoxy-mono-mycolate  (cytosol)

9. 6-O-trans-methoxy-mycolyl-trehalose-6-phosphatase, EC 3.1.3.12
   H2O + 6-O-trans-methoxy-mycolyl-trehalose 6-phosphate -> Phosphate + trehalose-trans-methoxy-mono-mycolate  (cytosol)

10. 6-O-cis-keto-mycolyl-trehalose-6-phosphatase, EC 3.1.3.12
   H2O + 6-O-cis-keto-mycolyl-trehalose 6-phosphate -> Phosphate + trehalose-cis-keto-mono-mycolate  (cytosol)

11. 6-O-trans-keto-mycolyl-trehalose-6-phosphatase, EC 3.1.3.12
   H2O + 6-O-trans-keto-mycolyl-trehalose 6-phosphate -> Phosphate + trehalose-trans-keto-mono-mycolate  (cytosol)

Subsystem: glycogen biosynthesis III (from alpha-maltose 1-phosphate)